EMBL GEMs Rathayibacter tritici NCPPB 1953: Nucleotide Salvage Pathway
Organism: Rathayibacter tritici NCPPB 1953
107 reactions and 47 genes.
The model file names no subsystems; reactions are grouped by the subsystem or pathway that their identifiers have in BiGG, VMH, KEGG or MetaCyc, so a group may be only a fragment of its pathway.

- 2',3'-Cyclic UMP + H2O => 3'-UMP + H+ in the periplasm. 2',3'-cyclic-nucleotide phosphodiesterase (UMP) (periplasm) (EC 3.1.4.16), encoded by WP_068250555.1.
- 3'-UMP + H2O => Phosphate + Uridine in the periplasm. 3'-nucleotidase (UMP) (periplasm) (EC 3.1.3.6), encoded by WP_068250555.1.
- 2',3'-Cyclic CMP + H2O => 3'-cmp + H+ in the periplasm. 2',3'-cyclic-nucleotide phosphodiesterase (CMP) (periplasm) (EC 3.1.4.16), encoded by WP_068250555.1.
- 3'-cmp + H2O => Cytidine + Phosphate in the periplasm. 3'-nucleotidase (CMP) (periplasm) (EC 3.1.3.6), encoded by WP_068250555.1.
- 2',3'-Cyclic AMP + H2O => 3'-AMP + H+ in the periplasm. 2',3'-cyclic-nucleotide phosphodiesterase (AMP) (periplasm) (EC 3.1.4.16), encoded by WP_068250555.1.
- 3'-AMP + H2O => Adenosine + Phosphate in the periplasm. 3'-nucleotidase (AMP) (periplasm) (EC 3.1.3.6), encoded by WP_068250555.1.
- 2',3'-Cyclic GMP + H2O => 3'-GMP + H+ in the periplasm. 2',3'-cyclic-nucleotide phosphodiesterase (GMP) (periplasm) (EC 3.1.4.16), encoded by WP_068250555.1.
- 3'-GMP + H2O => Guanosine + Phosphate in the periplasm. 3'-nucleotidase (GMP) (periplasm) (EC 3.1.3.6), encoded by WP_068250555.1.
- AMP + ATP <=> 2 ADP in the cytosol. Adenylate kinase (EC 2.7.4.3), encoded by WP_068251488.1.
- AMP + GTP <=> ADP + GDP in the cytosol. Adentylate kinase (GTP) (EC 2.7.4.4), encoded by WP_068251488.1.
- ATP => CAMP + Diphosphate in the cytosol. Adenylate cyclase (EC 4.6.1.1), encoded by WP_068250089.1.
- CAMP + H2O => AMP + H+ in the cytosol. 3',5'-cyclic-nucleotide phosphodiesterase (EC 3.1.4.53), encoded by WP_068253869.1.
- ADPribose + H2O => AMP + 2 H+ + Alpha-D-Ribose 5-phosphate in the cytosol. ADPribose diphosphatase (EC 3.6.1.13), encoded by WP_068251128.1 or WP_068252462.1 or WP_068254167.1 or WP_084416047.1.
- 2 ATP + H+ => P1,P4-Bis(5'-adenosyl) tetraphosphate + Diphosphate in the cytosol. Ap4A synthetase (EC 2.7.7), encoded by WP_084416056.1.
- P1,P4-Bis(5'-adenosyl) tetraphosphate + H2O => 2 ADP + 2 H+ in the cytosol. Ap4A hydrolase (EC 3.6.1.41), no gene assigned.
- ATP + H+ + H2O => ITP + Ammonium in the cytosol. ATP amine hydrolysis (spontaneous) (EC 3.5.4.18), spontaneous (no gene).
- AMP + ITP <=> ADP + IDP in the cytosol. Adentylate kinase (ITP), encoded by WP_068251488.1.
- H2O + ITP => H+ + IDP + Phosphate in the cytosol. Nucleoside-triphosphatase (ITP) (EC 3.6.1.5), encoded by WP_068254340.1.
- H2O + ITP => H+ + IMP + Diphosphate in the cytosol. Nucleoside triphosphate pyrophosphorylase (itp) (EC 3.6.1.8), encoded by WP_068252116.1.
- Cytosine + H+ + H2O => Ammonium + Uracil in the cytosol. Cytosine deaminase (EC 3.5.4.1), encoded by WP_068255418.1.
- 5-Phospho-alpha-D-ribose 1-diphosphate + Uracil => Diphosphate + UMP in the cytosol. Uracil phosphoribosyltransferase (EC 2.4.2.9), encoded by WP_068252823.1 or WP_068255419.1.
- H2O + UMP => Phosphate + Uridine in the cytosol. 5'-nucleotidase (UMP) (EC 3.1.3.5), encoded by WP_068250555.1 or WP_084415763.1 or WP_084416195.1.
- ATP + Uridine => ADP + H+ + UMP in the cytosol. Uridine kinase  ATPUridine (EC 2.7.1.48), encoded by WP_068257748.1 or WP_084415763.1.
- ATP + UMP <=> ADP + UDP in the cytosol. UMP kinase (EC 2.7.4.4), encoded by WP_084415884.1 or WP_084416160.1.
- GTP + Uridine => GDP + H+ + UMP in the cytosol. Uridine kinase (GTP:Uridine) (EC 2.7.1.48), encoded by WP_068257748.1 or WP_084415763.1.
- ATP + CMP <=> ADP + CDP in the cytosol. Cytidylate kinase (CMP) (EC 2.7.4.25), encoded by WP_084416160.1.
- ATP + CDP <=> ADP + CTP in the cytosol. Nucleoside-diphosphate kinase (ATP:CDP) (EC 2.7.4.6), encoded by WP_068253271.1.
- CTP + H2O => CDP + H+ + Phosphate in the cytosol. Nucleoside-triphosphatase (CTP) (EC 3.6.1.5), encoded by WP_068254340.1.
- CDP + Reduced thioredoxin => DCDP + H2O + Oxidized thioredoxin in the cytosol. Ribonucleoside-diphosphate reductase (CDP) (EC 1.17.4.1), encoded by WP_068252599.1 or WP_068256722.1 or (WP_068255135.1 and WP_068257577.1).
- ATP + DCMP <=> ADP + DCDP in the cytosol. Cytidylate kinase (dCMP) (EC 2.7.4.25), encoded by WP_084416160.1.
- ATP + DCDP <=> ADP + DCTP in the cytosol. Nucleoside-diphosphate kinase (ATP:dCDP) (EC 2.7.4.6), encoded by WP_068253271.1.
- DCTP + H+ + H2O => DUTP + Ammonium in the cytosol. DCTP deaminase (EC 3.5.4.13), encoded by WP_068250951.1.
- DUTP + H2O => DUMP + H+ + Diphosphate in the cytosol. DUTP diphosphatase (EC 3.6.1.23), encoded by WP_068251948.1 or WP_068253187.1.
- DUMP + H2O => Deoxyuridine + Phosphate in the cytosol. 5'-nucleotidase (dUMP) (EC 3.1.3.89), encoded by WP_068250555.1 or WP_084415763.1 or WP_084416195.1.
- ATP + Deoxyuridine => ADP + DUMP + H+ in the cytosol. Deoxyuridine kinase (ATP:Deoxyuridine) (EC 2.7.1.21), encoded by WP_068254942.1.
- DUMP + 5,10-Methylenetetrahydrofolate => 7,8-Dihydrofolate + DTMP in the cytosol. Thymidylate synthase (EC 2.1.1.45), encoded by WP_084415753.1.
- ATP + DTMP <=> ADP + DTDP in the cytosol. DTMP kinase (EC 2.7.4.9), encoded by WP_068254901.1.
- ATP + DTDP <=> ADP + DTTP in the cytosol. Nucleoside-diphosphate kinase (ATP:dTDP) (EC 2.7.4.6), encoded by WP_068253271.1.
- DTTP + H2O => DTMP + H+ + Diphosphate in the cytosol. Nucleoside triphosphate pyrophosphorylase (dttp) (EC 3.6.1.19), encoded by WP_068251948.1.
- DTMP + H2O => Phosphate + Thymidine in the cytosol. 5'-nucleotidase (dTMP) (EC 3.1.3.89), encoded by WP_068250555.1 or WP_084415763.1 or WP_084416195.1.
- ATP + Thymidine => ADP + DTMP + H+ in the cytosol. Thymidine kinase (ATP:thymidine) (EC 2.7.1.21), encoded by WP_068254942.1.
- Phosphate + Thymidine <=> 2-Deoxy-D-ribose 1-phosphate + Thymine in the cytosol. Thymidine phosphorylase (EC 2.4.2.4), encoded by WP_068254520.1.
- Deoxyadenosine + Phosphate <=> 2-Deoxy-D-ribose 1-phosphate + Adenine in the cytosol. Purine-nucleoside phosphorylase (Deoxyadenosine) (EC 2.4.2.1), encoded by WP_068254505.1.
- Deoxyguanosine + Phosphate <=> 2-Deoxy-D-ribose 1-phosphate + Guanine in the cytosol. Purine-nucleoside phosphorylase (Deoxyguanosine) (EC 2.4.2.4), encoded by WP_068254505.1.
- Deoxyinosine + Phosphate <=> 2-Deoxy-D-ribose 1-phosphate + Hypoxanthine in the cytosol. Purine-nucleoside phosphorylase (Deoxyinosine) (EC 2.4.2.4), encoded by WP_068254505.1.
- H2O + Hypoxanthine + NAD+ => H+ + NADH + Xanthine in the cytosol. Hypoxanthine dehydrogenase (EC 1.17.1.4), encoded by WP_068253501.1.
- Phosphate + Xanthosine <=> Alpha-D-Ribose 1-phosphate + Xanthine in the cytosol. Purine-nucleoside phosphorylase (Xanthosine) (EC 2.4.2.1), encoded by WP_068254505.1.
- Adenosine + Phosphate <=> Adenine + Alpha-D-Ribose 1-phosphate in the cytosol. Purine-nucleoside phosphorylase (Adenosine) (EC 2.4.2.1), encoded by WP_068254505.1.
- Adenine + 5-Phospho-alpha-D-ribose 1-diphosphate => AMP + Diphosphate in the cytosol. Adenine phosphoribosyltransferase (EC 2.4.2.8), encoded by WP_068251956.1.
- Guanosine + Phosphate <=> Guanine + Alpha-D-Ribose 1-phosphate in the cytosol. Purine-nucleoside phosphorylase (Guanosine) (EC 2.4.2.15), encoded by WP_068254505.1.
- Guanine + H+ + H2O => Ammonium + Xanthine in the cytosol. Guanine deaminase (EC 3.5.4.3), encoded by WP_068253508.1.
- H2O + NAD+ + Xanthine => H+ + NADH + Urate in the cytosol. Xanthine dehydrogenase (EC 1.17.1.4), encoded by WP_068253501.1.
- 5-Phospho-alpha-D-ribose 1-diphosphate + Xanthine => Diphosphate + Xanthosine 5'-phosphate in the cytosol. Xanthine phosphoribosyltransferase (EC 2.4.2.8), encoded by WP_068254299.1.
- H2O + Xanthosine 5'-phosphate => Phosphate + Xanthosine in the cytosol. 5'-nucleotidase (XMP) (EC 3.1.3.5), encoded by WP_068250555.1.
- Guanine + 5-Phospho-alpha-D-ribose 1-diphosphate => GMP + Diphosphate in the cytosol. Guanine phosphoribosyltransferase (EC 2.4.2.8), encoded by WP_068251956.1 or WP_068254299.1 or WP_068255680.1.
- ATP + GMP <=> ADP + GDP in the cytosol. Guanylate kinase (GMP:ATP) (EC 2.7.4.8), encoded by WP_068257175.1.
- GMP + H2O => Guanosine + Phosphate in the cytosol. 5'-nucleotidase (GMP) (EC 3.1.3.5), encoded by WP_068250555.1.
- Inosine + Phosphate <=> Hypoxanthine + Alpha-D-Ribose 1-phosphate in the cytosol. Purine-nucleoside phosphorylase (Inosine) (EC 2.4.2.15), encoded by WP_068254505.1.
- Hypoxanthine + 5-Phospho-alpha-D-ribose 1-diphosphate => IMP + Diphosphate in the cytosol. Hypoxanthine phosphoribosyltransferase (Hypoxanthine) (EC 2.4.2.8), encoded by WP_068254299.1 or WP_068255680.1.
- ATP + DUMP <=> ADP + DUDP in the cytosol. Uridylate kinase (dUMP) (EC 2.7.4.9), encoded by WP_068254901.1.
- ATP + DUDP <=> ADP + DUTP in the cytosol. Nucleoside-diphosphate kinase (ATP:dUDP) (EC 2.7.4.6), encoded by WP_068253271.1.
- DCTP + H2O => DCMP + H+ + Diphosphate in the cytosol. Nucleoside triphosphate pyrophosphorylase (dctp) (EC 3.6.1.65), encoded by WP_068251948.1 or WP_084416047.1.
- DCMP + H2O => Deoxycytidine + Phosphate in the cytosol. 5'-nucleotidase (dCMP) (EC 3.1.3.89), encoded by WP_068250555.1.
- CTP + H2O => CMP + H+ + Diphosphate in the cytosol. Nucleoside triphosphate pyrophosphorylase (ctp) (EC 3.6.1.8), encoded by WP_068251948.1 or WP_084416047.1.
- GTP + 2 H2O => GMP + 2 H+ + 2 Phosphate in the cytosol. GTP diphosphohydrolase (EC 3.6.1.5), encoded by WP_068252769.1.
- GTP + H+ + H2O => Ammonium + XTP in the cytosol. GTP amine hydrolysis (spontaneous), spontaneous (no gene).
- H2O + XTP => H+ + Diphosphate + Xanthosine 5'-phosphate in the cytosol. Nucleoside triphosphate pyrophosphorylase (xtp) (EC 3.6.1.66), encoded by WP_068252116.1.
- GTP => 3',5'-Cyclic GMP + Diphosphate in the cytosol. Guanylate cyclase (EC 4.6.1.2), encoded by WP_068250089.1.
- 3',5'-Cyclic GMP + H2O => GMP + H+ in the cytosol. 3',5'-cyclic-nucleotide phosphodiesterase (EC 3.1.4.35), encoded by WP_068253869.1.
- ATP + GDP <=> ADP + GTP in the cytosol. Nucleoside-diphosphate kinase (ATP:GDP) (EC 2.7.4.6), encoded by WP_068253271.1.
- ATP + UDP <=> ADP + UTP in the cytosol. Nucleoside-diphosphate kinase (ATP:UDP) (EC 2.7.4.6), encoded by WP_068253271.1.
- H2O + UTP => H+ + Diphosphate + UMP in the cytosol. Nucleoside triphosphate pyrophosphorylase (utp) (EC 3.6.1.8), encoded by WP_068251948.1.
- ATP + H+ + Nicotinate D-ribonucleotide <=> Deamino-NAD+ + Diphosphate in the cytosol. Nicotinate-nucleotide adenylyltransferase (EC 2.7.7.18), encoded by WP_068250056.1 or WP_084415875.1.
- H2O + Xanthosine 5'-phosphate => Phosphate + Xanthosine in the periplasm. 5'-nucleotidase (XMP) (EC 3.1.3.5), encoded by WP_068255954.1.
- H2O + IMP => Inosine + Phosphate in the periplasm. 5'-nucleotidase (IMP) (EC 3.1.3.5), encoded by WP_068255954.1.
- H2O + UMP => Phosphate + Uridine in the periplasm. 5'-nucleotidase (UMP) (EC 3.1.3.5), encoded by WP_068255954.1.
- DCMP + H2O => Deoxycytidine + Phosphate in the periplasm. 5'-nucleotidase (dCMP) (EC 3.1.3.89), encoded by WP_068255954.1.
- CMP + H2O => Cytidine + Phosphate in the cytosol. 5'-nucleotidase (CMP) (EC 3.1.3.91), encoded by WP_068250555.1.
- Cytidine + H+ + H2O => Ammonium + Uridine in the cytosol. Cytidine deaminase (EC 3.5.4.5), encoded by WP_084415951.1.
- ATP + Cytidine => ADP + CMP + H+ in the cytosol. ATP:cytidine 5'-phosphotransferase (EC 2.7.1.48), encoded by WP_068257748.1 or WP_084415763.1.
- Cytidine + GTP => CMP + GDP + H+ in the cytosol. Cytidine kinase (GTP) (EC 2.7.1.48), encoded by WP_068257748.1 or WP_084415763.1.
- CMP + H2O => Cytidine + Phosphate in the periplasm. 5'-nucleotidase (CMP) (EC 3.1.3.91), encoded by WP_068255954.1.
- DTMP + H2O => Phosphate + Thymidine in the periplasm. 5'-nucleotidase (dTMP) (EC 3.1.3.89), encoded by WP_068255954.1.
- DAMP + H2O => Deoxyadenosine + Phosphate in the periplasm. 5'-nucleotidase (dAMP) (EC 3.1.3.89), encoded by WP_068255954.1.
- AMP + H2O => Adenosine + Phosphate in the cytosol. 5'-nucleotidase (AMP) (EC 3.1.3.5), encoded by WP_068250555.1.
- Adenosine + H+ + H2O => Inosine + Ammonium in the cytosol. Adenosine deaminase (EC 3.5.4.4), encoded by WP_068254517.1 or WP_068255059.1.
- Adenosine + ATP => ADP + AMP + H+ in the cytosol. Adenosine kinase (EC 2.7.1.74), encoded by WP_068251488.1.
- AMP + H2O => Adenosine + Phosphate in the periplasm. 5'-nucleotidase (AMP) (EC 3.1.3.5), encoded by WP_068255954.1.
- DGMP + H2O => Deoxyguanosine + Phosphate in the periplasm. 5'-nucleotidase (dGMP) (EC 3.1.3.89), encoded by WP_068255954.1.
- GMP + H2O => Guanosine + Phosphate in the periplasm. 5'-nucleotidase (GMP) (EC 3.1.3.5), encoded by WP_068255954.1.
- GTP + H2O => GDP + H+ + Phosphate in the cytosol. Nucleoside-triphosphatase (GTP) (EC 3.6.5.6), encoded by WP_068254340.1.
- GTP + H2O => GMP + H+ + Diphosphate in the cytosol. Nucleoside triphosphate pyrophosphorylase (gtp) (EC 3.6.1.8), encoded by WP_068251948.1.
- ATP + H2O => AMP + H+ + Diphosphate in the cytosol. Nucleoside triphosphate pyrophosphorylase (atp) (EC 3.6.1.8), encoded by WP_068251948.1.
- GTP + H2O => Guanosine + Inorganic triphosphate in the cytosol. Nucleoside triphosphate tripolyhydrolase, encoded by WP_068253641.1.
- ADP + Reduced thioredoxin => DADP + H2O + Oxidized thioredoxin in the cytosol. Ribonucleoside-diphosphate reductase (ADP) (EC 1.17.4.1), encoded by WP_068252599.1 or WP_068256722.1.
- ATP + DAMP <=> ADP + DADP in the cytosol. Deoxyadenylate kinase (EC 2.7.4.3), encoded by WP_068251488.1 or WP_068256715.1.
- ATP + DADP <=> ADP + DATP in the cytosol. Nucleoside-diphosphate kinase (ATP:dADP) (EC 2.7.4.6), encoded by WP_068253271.1.
- DATP + H2O => DAMP + H+ + Diphosphate in the cytosol. Nucleoside triphosphate pyrophosphorylase (datp) (EC 3.6.1.19), encoded by WP_068251948.1.
- DAMP + H2O => Deoxyadenosine + Phosphate in the cytosol. 5'-nucleotidase (dAMP) (EC 3.1.3.89), encoded by WP_068250555.1.
- Deoxyadenosine + H+ + H2O => Deoxyinosine + Ammonium in the cytosol. Deoxyadenosine deaminase (EC 3.5.4.4), encoded by WP_068255059.1.
- GDP + Reduced thioredoxin => DGDP + H2O + Oxidized thioredoxin in the cytosol. Ribonucleoside-diphosphate reductase (GDP) (EC 1.17.4.1), encoded by WP_068252599.1 or WP_068256722.1 or (WP_068255135.1 and WP_068257577.1).
- ATP + DGMP <=> ADP + DGDP in the cytosol. Deoxyguanylate kinase (dGMP:ATP) (EC 2.7.4.8), encoded by WP_068257175.1.
- ATP + DGDP <=> ADP + DGTP in the cytosol. Nucleoside-diphosphate kinase (ATP:dGDP) (EC 2.7.4.6), encoded by WP_068253271.1.
- DGTP + H2O => DGMP + H+ + Diphosphate in the cytosol. Nucleoside triphosphate pyrophosphorylase (dgtp) (EC 3.6.1.19), encoded by WP_068251948.1.
- DGMP + H2O => Deoxyguanosine + Phosphate in the cytosol. 5'-nucleotidase (dGMP) (EC 3.1.3.89), encoded by WP_068250555.1.
- DGTP + H2O => Deoxyguanosine + Inorganic triphosphate in the cytosol. Nucleoside triphosphate tripolyhydrolase (EC 3.1.5.1), encoded by WP_068253641.1.
- Reduced thioredoxin + UDP => DUDP + H2O + Oxidized thioredoxin in the cytosol. Ribonucleoside-diphosphate reductase (UDP) (EC 1.17.4.1), encoded by WP_068252599.1 or WP_068256722.1.